A KEGG organism pathway
Organism: Mangifera indica (mango) (Eukaryotes > Plants > Eudicots > Sumac family)
Genes are placed on KEGG's reference pathway by orthology. The organism may not use every step.

## Reaction sequence 1
(1) Phosphoenolpyruvate + D-Erythrose 4-phosphate => 2-Dehydro-3-deoxy-D-arabino-heptonate 7-phosphate. Phosphoenolpyruvate + D-Erythrose 4-phosphate + H2O <=> 2-Dehydro-3-deoxy-D-arabino-heptonate 7-phosphate + Orthophosphate (R01826, EC 2.5.1.54). Catalysed by 3-deoxy-7-phosphoheptulonate synthase: 123202727, 123205490, 123227459, 123228048, 123228803.
(2) 2-Dehydro-3-deoxy-D-arabino-heptonate 7-phosphate => 3-Dehydroquinate. 2-Dehydro-3-deoxy-D-arabino-heptonate 7-phosphate <=> 3-Dehydroquinate + Orthophosphate (R03083, EC 4.2.3.4). Catalysed by 3-dehydroquinate synthase: 123215320.
(3) 3-Dehydroquinate <=> 3-Dehydroshikimate. 3-Dehydroquinate <=> 3-Dehydroshikimate + H2O (R03084, EC 4.2.1.10). Catalysed by 3-dehydroquinate dehydratase / shikimate dehydrogenase: 123200829, 123211171, 123215655, 123220257, 123221043, 123221247.
(4) 3-Dehydroshikimate <=> Shikimate. Shikimate + NADP+ <=> 3-Dehydroshikimate + NADPH + H+ (R02413, EC 1.1.1.25). Catalysed by 3-dehydroquinate dehydratase / shikimate dehydrogenase: 123200829, 123211171, 123215655, 123220257, 123221043, 123221247.
(5) Shikimate => Shikimate 3-phosphate. ATP + Shikimate <=> ADP + Shikimate 3-phosphate (R02412, EC 2.7.1.71). Catalysed by shikimate kinase: 123199068, 123202729, 123205413, 123208310, 123230136.
(6) Shikimate 3-phosphate <=> 5-O-(1-Carboxyvinyl)-3-phosphoshikimate. Phosphoenolpyruvate + Shikimate 3-phosphate <=> Orthophosphate + 5-O-(1-Carboxyvinyl)-3-phosphoshikimate (R03460, EC 2.5.1.19). Catalysed by 3-phosphoshikimate 1-carboxyvinyltransferase: 123216564, 123224168.
(7) 5-O-(1-Carboxyvinyl)-3-phosphoshikimate => Chorismate. 5-O-(1-Carboxyvinyl)-3-phosphoshikimate <=> Chorismate + Orthophosphate (R01714, EC 4.2.3.5). Catalysed by chorismate synthase: 123192238, 123226987.

## Reaction sequence 2
(1) Chorismate => Anthranilate. Chorismate + Ammonia <=> Anthranilate + Pyruvate + H2O (R00985, EC 4.1.3.27). Catalysed by anthranilate synthase component I: 123208416, 123227741, 123227742; anthranilate synthase component II: 123195019, 123228914. Alternatively: Chorismate + L-Glutamine <=> Anthranilate + Pyruvate + L-Glutamate (R00986, EC 4.1.3.27). Catalysed by anthranilate synthase component I: 123208416, 123227741, 123227742; anthranilate synthase component II: 123195019, 123228914.
(2) Anthranilate <=> N-(5-Phospho-D-ribosyl)anthranilate. N-(5-Phospho-D-ribosyl)anthranilate + Diphosphate <=> Anthranilate + 5-Phospho-alpha-D-ribose 1-diphosphate (R01073, EC 2.4.2.18). Catalysed by anthranilate phosphoribosyltransferase: 123204138, 123211361.
(3) N-(5-Phospho-D-ribosyl)anthranilate <=> 1-(2-Carboxyphenylamino)-1-deoxy-D-ribulose 5-phosphate (R03509, EC 5.3.1.24). Catalysed by phosphoribosylanthranilate isomerase: 123192199, 123227840.
(4) 1-(2-Carboxyphenylamino)-1-deoxy-D-ribulose 5-phosphate <=> Indoleglycerol phosphate. 1-(2-Carboxyphenylamino)-1-deoxy-D-ribulose 5-phosphate <=> Indoleglycerol phosphate + CO2 + H2O (R03508, EC 4.1.1.48). Catalysed by indole-3-glycerol phosphate synthase: 123195488, 123216658.
(5) Indoleglycerol phosphate <=> L-Tryptophan. L-Serine + Indoleglycerol phosphate <=> L-Tryptophan + D-Glyceraldehyde 3-phosphate + H2O (R02722, EC 4.2.1.20). Catalysed by tryptophan synthase alpha chain: 123211408, 123211410; tryptophan synthase beta chain: 123192740, 123202149; tryptophan synthase beta chain: 123224704.

## Reaction sequence 3
(1) Chorismate <=> Prephenate (R01715, EC 5.4.99.5). Catalysed by chorismate mutase: 123193918, 123198262, 123200415, 123206919, 123224881.
(2) Prephenate => L-Arogenate. Oxaloacetate + L-Arogenate <=> L-Aspartate + Prephenate (R01731, EC 2.6.1.78). Catalysed by bifunctional aspartate aminotransferase and glutamate/aspartate-prephenate aminotransferase: 123199312, 123229657. Alternatively: L-Arogenate + 2-Oxoglutarate <=> Prephenate + L-Glutamate (R07276, EC 2.6.1.79). Catalysed by bifunctional aspartate aminotransferase and glutamate/aspartate-prephenate aminotransferase: 123199312, 123229657.
(3) L-Arogenate => L-Phenylalanine. L-Arogenate <=> L-Phenylalanine + H2O + CO2 (R00691, EC 4.2.1.51, 4.2.1.91). Catalysed by arogenate/prephenate dehydratase: 123193215, 123198689, 123209372, 123217984, 123223924, 123225099.

## Reaction sequence 4
(1) Chorismate <=> Prephenate. Reaction R01715 (123193918, 123198262, 123200415, 123206919, 123224881), as in step 1 of reaction sequence 3.
(2) Prephenate => Phenylpyruvate. Prephenate <=> Phenylpyruvate + H2O + CO2 (R01373, EC 4.2.1.51, 4.2.1.91). Catalysed by arogenate/prephenate dehydratase: 123193215, 123198689, 123209372, 123217984, 123223924, 123225099.
(3) Phenylpyruvate <=> L-Phenylalanine. L-Phenylalanine + 2-Oxoglutarate <=> Phenylpyruvate + L-Glutamate (R00694, EC 2.6.1.1, 2.6.1.5, 2.6.1.9). Catalysed by aspartate aminotransferase, chloroplastic: 123194583; tyrosine aminotransferase: 123195565, 123195581, 123195582, 123195583, 123195584, 123200913, 123219249; histidinol-phosphate aminotransferase: 123209468, 123224678; aspartate aminotransferase, cytoplasmic: 123194656, 123194659, 123195032; aspartate aminotransferase, mitochondrial: 123195546, 123229740; bifunctional aspartate aminotransferase and glutamate/aspartate-prephenate aminotransferase: 123199312, 123229657.

## Further reactions
- 3-(4-Hydroxyphenyl)pyruvate <=> L-Tyrosine. L-Tyrosine + 2-Oxoglutarate <=> 3-(4-Hydroxyphenyl)pyruvate + L-Glutamate (R00734, EC 2.6.1.1, 2.6.1.5, 2.6.1.9). Catalysed by aspartate aminotransferase, chloroplastic: 123194583; tyrosine aminotransferase: 123195565, 123195581, 123195582, 123195583, 123195584, 123200913, 123219249; histidinol-phosphate aminotransferase: 123209468, 123224678; aspartate aminotransferase, cytoplasmic: 123194656, 123194659, 123195032; aspartate aminotransferase, mitochondrial: 123195546, 123229740; bifunctional aspartate aminotransferase and glutamate/aspartate-prephenate aminotransferase: 123199312, 123229657.
- L-Arogenate => L-Tyrosine. L-Arogenate + NADP+ <=> L-Tyrosine + CO2 + NADPH + H+ (R00733, EC 1.3.1.78). Catalysed by arogenate dehydrogenase (NADP+), plant: 123227930.
- Indoleglycerol phosphate <=> Indole. Indoleglycerol phosphate <=> Indole + D-Glyceraldehyde 3-phosphate (R02340, EC 4.2.1.20). Catalysed by tryptophan synthase alpha chain: 123211408, 123211410; tryptophan synthase beta chain: 123192740, 123202149; tryptophan synthase beta chain: 123224704.
- Indole => L-Tryptophan. L-Serine + Indole <=> L-Tryptophan + H2O (R00674, EC 4.2.1.20). Catalysed by tryptophan synthase alpha chain: 123211408, 123211410; tryptophan synthase beta chain: 123192740, 123202149; tryptophan synthase beta chain: 123224704.

## Compounds on the reference map, across all species
Phosphoenolpyruvate; L-Tryptophan; L-Phenylalanine; L-Tyrosine; Anthranilate; 5-Phospho-alpha-D-ribose 1-diphosphate; Phenylpyruvate; 3,4-Dihydroxybenzoate; Chorismate; Prephenate; D-Erythrose 4-phosphate; Quinate; D-Fructose 1,6-bisphosphate; L-Aspartate 4-semialdehyde; Indole; Shikimate; 3-Hydroxybenzoate; L-Arogenate; 3-Dehydroquinate; D-Fructose 1-phosphate; 3-(4-Hydroxyphenyl)pyruvate; 5-O-(1-Carboxyvinyl)-3-phosphoshikimate; 1-(2-Carboxyphenylamino)-1-deoxy-D-ribulose 5-phosphate; 3-Dehydroshikimate; Shikimate 3-phosphate; Indoleglycerol phosphate; N-(5-Phospho-D-ribosyl)anthranilate; 2-Dehydro-3-deoxy-D-arabino-heptonate 7-phosphate; 6-Deoxy-5-ketofructose 1-phosphate; 2-Amino-3,7-dideoxy-D-threo-hept-6-ulosonic acid; L-Homophenylalanine; 2-Oxo-4-phenylbutyric acid; 2-Benzylmalic acid; 3-Benzylmalic acid; (4R,5R)-4,5-Dihydroxycyclohexa-1(6),2-diene-1-carboxylate

The pathway described above: Phenylalanine, tyrosine and tryptophan biosynthesis - Mangifera indica (mango)
KEGG pathway minc00400
Class: Metabolism > Amino acid metabolism

## Modules complete in this genome
- Shikimate pathway, phosphoenolpyruvate + erythrose-4P => chorismate (M00022)
- Tryptophan biosynthesis, chorismate => tryptophan (M00023)
- Tyrosine biosynthesis, chorismate => arogenate => tyrosine (M00040)
- Phenylalanine biosynthesis, chorismate => arogenate => phenylalanine (M00910)

## Related pathways
- Glycolysis / Gluconeogenesis; Pentose phosphate pathway; Ubiquinone and other terpenoid-quinone biosynthesis; Tyrosine metabolism; Phenylalanine metabolism; Tryptophan metabolism; Carbon fixation by Calvin cycle; Folate biosynthesis; Indole alkaloid biosynthesis; Phenylpropanoid biosynthesis; Isoquinoline alkaloid biosynthesis; Tropane, piperidine and pyridine alkaloid biosynthesis; Glucosinolate biosynthesis
